Organism: Mus musculus (translated from human by orthology)

Regulation collected from pathway and interaction resources:
Signalling regulators without a cited paper, each inhibits [this gene product]: Gnat2, Pde6c, Pde6g, Pde6h [Wang]
E2f4 (Transcription factor E2F4) regulates transcription of [this gene product] [HTRIdb; PMID 17531812]
Binding partners, no direction known: Cnga3 [HINT, Wang; PMID 34969976, 37463923]

Target: Cngb3
Identifier: Q9JJZ9
Protein name: Cyclic nucleotide-gated channel beta-3